A KEGG organism pathway
Organism: Gordonia iterans (Prokaryotes > Bacteria > Actinomycetota > Gordonia)
Genes are placed on KEGG's reference pathway by orthology. The organism may not use every step.

Genes
* C6V83_16590: DNA-directed RNA polymerase subunit beta [K03043; EC 2.7.7.6]
* C6V83_16585: DNA-directed RNA polymerase subunit beta' [K03046; EC 2.7.7.6]
* C6V83_15750: DNA-directed RNA polymerase subunit alpha [K03040; EC 2.7.7.6]
* C6V83_10350: DNA-directed RNA polymerase subunit omega [K03060; EC 2.7.7.6]

Name of this pathway: RNA polymerase - Gordonia iterans
KEGG pathway git03020
Class: Genetic Information Processing > Transcription
